Organism: Thrips palmi. Proteins placed by automatic annotation (unreviewed entries).

Member: alkylglycerone-phosphate synthase (EC 2.5.1.26). Genes: LOC117646553 (A0A6P8YTV5)
  a long chain fatty alcohol + a 1-acylglycerone 3-phosphate = a 1-O-alkylglycerone 3-phosphate + a long-chain fatty acid + H(+) [RHEA:36171]

Pathway: ether lipid biosynthesis (glycerolipid metabolism) in Thrips palmi.
